# Amino acid metabolism > biosynthesis > serine family > non-photorespiratory serine

Organism: Trifolium pratense
Source: MapMan bin assignment (PLAZA 5.0)

Amino acid metabolism > biosynthesis > serine family > non-photorespiratory serine > phosphoglycerate dehydrogenase (2):
TPR.G38707, TPR.G13871

Amino acid metabolism > biosynthesis > serine family > non-photorespiratory serine > phosphoserine aminotransferase (2):
- TPR.G18309
- TPR.G25131

Amino acid metabolism > biosynthesis > serine family > non-photorespiratory serine > phosphoserine phosphatase (2):
TPR.G28540, TPR.G12221

Identifier: 4.1.4.1
Parent bin: Amino acid metabolism > biosynthesis > serine family
Child terms with annotated genes: Amino acid metabolism > biosynthesis > serine family > non-photorespiratory serine > phosphoglycerate dehydrogenase (2); Amino acid metabolism > biosynthesis > serine family > non-photorespiratory serine > phosphoserine aminotransferase (2); Amino acid metabolism > biosynthesis > serine family > non-photorespiratory serine > phosphoserine phosphatase (2)
